Organism: Magnolia biondii
Source: MapMan bin assignment (PLAZA 5.0)

Genes assigned to this bin (1):
- MBI18_g31675_MAGBIO

MapMan bin: Protein biosynthesis > ribosome biogenesis > rRNA biosynthesis > post-transcriptional rRNA modification > methylation > rRNA adenosine dimethylase (DIM1A)
Identifier: 17.1.1.2.1.1
Parent bin: Protein biosynthesis > ribosome biogenesis > rRNA biosynthesis > post-transcriptional rRNA modification > methylation
